Organism: Nomascus leucogenys. Proteins placed by automatic annotation (unreviewed entries).

Sub-pathway: malonyl-CoA from acetyl-CoA
Step 1 of 1: acetyl-CoA carboxylase (EC 6.4.1.2). Genes: ACACB (G1QLR1), ACACA (G1QQC3)
  hydrogencarbonate + acetyl-CoA + ATP = malonyl-CoA + ADP + phosphate + H(+) [RHEA:11308]

Pathway: malonyl-CoA biosynthesis (lipid metabolism) in Nomascus leucogenys.
